Pathway: SNARE interactions in vesicular transport - Scyliorhinus canicula (smaller spotted catshark)
KEGG pathway scau04130
Organism: Scyliorhinus canicula (smaller spotted catshark) (Eukaryotes > Animals > other Vertebrates > Cartilaginous fishes)
Derived from the reference map by orthology, which does not show that the pathway is active here.
Class: Genetic Information Processing > Folding, sorting and degradation

Interactions and regulation (reference wiring, genes placed by orthology)
  119957531 [VAMP2]/119975449 [VAMP2]/119979416 [VAMP3] activates the complex of 119955908 [SNAP23] + 119974781 [STX1A]/119952347 [STX1B_2_3]/119969010 [STX1B_2_3].
  vamp4 activates the complex of 119955908 [SNAP23] + 119974781 [STX1A]/119952347 [STX1B_2_3]/119969010 [STX1B_2_3].
  vamp4 activates the complex of stx16 + stx10/119964239 [STX6] + vti1b.
  ykt6 activates the complex of vti1b + 119967382 [STX7].
  bet1/bet1l activates gosr2.

Genes
  119974781: syntaxin 1A [K04560]
  119952347: syntaxin-1A-like [K08486]
  119969010: syntaxin-2-like [K08486]
  119967382: syntaxin-7-like [K08488]
  stx16 (119969382): syntaxin 16 [K08489]
  stx17 (119966257): syntaxin 17 [K08491]
  stx18 (119963445): syntaxin 18 [K08492]
  vti1b (119957518): vesicle transport through interaction with t-SNAREs homolog 1B [K08493]
  gosr1 (119974957): Golgi SNAP receptor complex member 1 [K08495]
  gosr2 (119954545): Golgi SNAP receptor complex member 2 [K08496]
  stx10 (119957179): syntaxin 6 [K08498]
  119964239: syntaxin 6 [K08498]
  bet1 (119966219): blocked early in transport 1 [K08504]
  bet1l (119971826): blocked early in transport 1 [K08504]
  use1 (119953404): unconventional SNARE in the endoplasmic reticulum protein 1 [K08507]
  119955908: synaptosomal-associated protein 23-like [K08508]
  119957498: vesicle-associated membrane protein 8-like [K08512]
  vamp4 (119964878): vesicle-associated membrane protein 4 [K08513]
  vamp7 (119951336): (RefSeq) vesicle-associated membrane protein 7 [K08515]
  ykt6 (119957366): synaptobrevin homolog YKT6 [K08516]
  119957531: synaptobrevin-like isoform X1 [K13504]
  119975449: vesicle-associated membrane protein 2-like [K13504]
  119979416: vesicle-associated membrane protein 3 [K13505]
